NDUFS3: predicted functional interactions
Reactome functional interaction network. Organism: Homo sapiens.

NDUFS3 has a predicted functional interaction (classifier score) with ATP1B1 (0.91), ATP5F1B (0.91), ATP5F1C (0.91), ATP5ME (0.91), ATP5PB (0.91), ATP5PD (0.92), ATP5PF (0.92), COQ9 (0.93), COX4I1 (0.95), COX5A (0.96), COX5B (0.92), COX6B1 (0.95), COX7A1 (0.89), COX7B (0.91), COX8A (0.93), CYC1 (0.97), DLD (0.91), MDH2 (0.93), MT-ND4L (0.91), NDUFA4 (0.96), SDHA (0.95), STOML2 (0.93), SURF1 (0.90), TMEM70 (0.89), UQCR10 (0.97), UQCRB (0.91), UQCRC1 (0.95), UQCRC2 (0.96), UQCRFS1 (0.96), UQCRH (0.93).